Organism: Magnolia biondii
Source: MapMan bin assignment (PLAZA 5.0)

Genes assigned to this bin (2):
- MBI04_g09711_MAGBIO
- MBI04_g12190_MAGBIO

MapMan bin: Lipid metabolism > fatty acid biosynthesis > citrate shuttle > mitochondrial dicarboxylate transporter
Identifier: 5.1.1.1
Parent bin: Lipid metabolism > fatty acid biosynthesis > citrate shuttle
